Pyruvate metabolism in Clostridium cellulolyticum H10 H10 ATCC 35319
Subsystem of EMBL GEMs Clostridium cellulolyticum H10 H10 ATCC 35319, a genome-scale metabolic model of Clostridium cellulolyticum H10 H10 ATCC 35319. It holds 7 reactions and 7 genes.
The model file names no subsystems; reactions are grouped by the subsystem or pathway that their identifiers have in BiGG, VMH, KEGG or MetaCyc, so a group may be only a fragment of its pathway.

reaction | equation | compartment | EC | gene rule | PMID
ACKr: Acetate kinase | Acetate + ATP <-> Acetyl phosphate + ADP | cytosol | 2.7.2.15 | WP_015925578.1 | -
PTAr: Phosphotransacetylase | Acetyl-CoA + Phosphate <-> Acetyl phosphate + Coenzyme A | cytosol | 2.3.1.8 | WP_015925579.1 | -
ALCD2x: Alcohol dehydrogenase (ethanol) | Ethanol + Nicotinamide adenine dinucleotide <-> Acetaldehyde + H+ + Nicotinamide adenine dinucleotide - reduced | cytosol | 1.1.1.71 | WP_015926546.1 | -
ACALD: Acetaldehyde dehydrogenase (acetylating) | Acetaldehyde + Coenzyme A + Nicotinamide adenine dinucleotide <-> Acetyl-CoA + H+ + Nicotinamide adenine dinucleotide - reduced | cytosol | 1.2.1.10 | WP_015926546.1 | -
SUCOAACTr: Succinyl-CoA:acetate CoA transferase | Acetate + Succinyl-CoA <-> Acetyl-CoA + Succinate | cytosol | 2.8.3.18 | - | -
OAADC: Oxaloacetate decarboxylase | H+ + Oxaloacetate -> CO2 + Pyruvate | cytosol | 4.1.1.3 | WP_015925138.1 or WP_015925203.1 | -
PFL: Pyruvate formate lyase | Coenzyme A + Pyruvate -> Acetyl-CoA + Formate | cytosol | 2.3.1.54 | WP_015925997.1 or (WP_015925996.1 and WP_015925997.1) | -